Lipopolysaccharide biosynthesis in Polynucleobacter asymbioticus QLW-P1DMWA-1

Class: Bacterial outer membrane biogenesis. Proteins placed by automatic annotation (unreviewed entries).

Member: 3-deoxy-8-phosphooctulonate synthase (EC 2.5.1.55). Genes: kdsA (Pnuc_0946, A4SXE8)
  D-arabinose 5-phosphate + phosphoenolpyruvate + H2O = 3-deoxy-alpha-D-manno-2-octulosonate-8-phosphate + phosphate [RHEA:14053]
